A KEGG organism pathway
Organism: Streptomyces decoyicus (Prokaryotes > Bacteria > Actinomycetota > Streptomyces)
Genes are placed on KEGG's reference pathway by orthology. The organism may not use every step.

[Reactions]
- Pretetramid => 6-Methylpretetramide. S-Adenosyl-L-methionine + Pretetramid <=> S-Adenosyl-L-homocysteine + 6-Methylpretetramide (R09189, EC 2.1.1.-). Catalysed by C-methyltransferase: K7C20_03915.
- Octaketide bicyclic intermediate => (S)-Chiral alcohol. Octaketide bicyclic intermediate + NADPH + H+ <=> (S)-Chiral alcohol + NADP+ (R09306, EC 1.1.1.-). Catalysed by ketoreductase RED1: K7C20_31695.
- (S)-Chiral alcohol <=> (S)-Hemiketal (R09307). Catalysed by ketoreductase RED1: K7C20_31695.
- (S)-Hemiketal => (S)-DNPA. (S)-Hemiketal <=> (S)-DNPA + H2O (R09308, EC 4.2.1.-). Catalysed by ketoreductase RED1: K7C20_31695.
- 7,9,12-Octaketide intermediate 3 => Octaketide bicyclic intermediate. 7,9,12-Octaketide intermediate 3 <=> Octaketide bicyclic intermediate + H2O (R09305, EC 4.-.-.-). Catalysed by cyclase: K7C20_32480, K7C20_07390.

The pathway described above: Biosynthesis of type II polyketide products - Streptomyces decoyicus
KEGG pathway sdw01057
Class: Metabolism > Metabolism of terpenoids and polyketides
